EMBL GEMs Caballeronia concitans: Reactions with no subsystem
Organism: Caballeronia concitans
21 reactions and 18 genes.

- NAD+ + 1-Propanol <=> H+ + NADH + Propanal in the cytosol. Alcohol dehydrogenase (propanol) (EC 1.1.1.202), encoded by WP_040052571.1.
- L-Cysteine + H+ + NADPH => L-Alanine + Hydrogen sulfide + NADP+ in the cytosol. Cysteine lyase (nadph), encoded by WP_040050945.1.
- 0.000215957 10-Formyltetrahydrofolate + 0.497466 L-Alanine + 0.000215957 S-Adenosyl-L-methionine + 0.286451 L-Arginine + 0.233442 L-Asparagine + 0.233442 L-Aspartate + 52.4155 ATP + 0.00504062 Calcium + 0.00504062 Chloride + 0.000557809 CoA + 9.68419e-05 Co2+ + 0.129292 CTP + 0.000686609 Cu2+ + 0.0886878 L-Cysteine + 0.0253397 DATP + 0.0261638 DCTP + 0.0261638 DGTP + 0.0253397 DTTP + 0.000215957 FAD + 0.00650293 Fe2+ + 0.00756142 Fe3+ + 0.254849 L-Glutamine + 0.254849 L-Glutamate + 0.59329 Glycine + 0.208303 GTP + 47.0666 H2O + 0.0917461 L-Histidine + 0.281354 L-Isoleucine + 0.189029 Potassium + 0.436303 L-Leucine + 0.332324 L-Lysine + 0.148832 L-Methionine + 0.00840103 Magnesium + 0.000215957 5,10-Methylenetetrahydrofolate + 0.000669178 Mn2+ + 9.68419e-05 Menaquinol 8 + 0.00177318 NAD+ + 0.000432883 NADP+ + 0.179414 L-Phenylalanine + 0.214074 L-Proline + 0.000215957 Pyridoxal 5'-phosphate + 0.000215957 Riboflavin + 0.208977 L-Serine + 0.004201 Sulfate + 0.000215957 5,6,7,8-Tetrahydrofolate + 0.000215957 Thiamine diphosphate + 0.245675 L-Threonine + 0.0550478 L-Tryptophan + 0.133541 L-Tyrosine + 0.0968419 Undecaprenyl-diphospho-N-acetylmuramoyl-(N-acetylglucosamine)-L-ala-D-glu-meso-2,6-diaminopimeloyl-D-ala-D-ala + 0.139553 UTP + 0.409798 L-Valine + 0.000330231 Zinc => 52.2462 ADP + 52.2462 H+ + 52.242 Phosphate + 0.749462 Diphosphate in the cytosol. Biomass reaction, no gene assigned.
- O-Acetyl-L-serine + Thiosulfate => Acetate + S-Sulfo-L-cysteine in the cytosol. CYSS2 (EC 2.5.1.47), encoded by WP_087128250.1.
- (S)-3-Hydroxydodecanoyl-CoA <=> H2O + Trans Dodec 2 enoyl CoA in the cytosol. 3 hydroxyacyl CoA dehydratase  3 hydroxydodecanoyl CoA, encoded by WP_040048974.1 or WP_040050701.1.
- Reduced FMN + NADP+ => FMN + H+ + NADPH in the cytosol. NAD(P)H-flavin oxidoreductase (EC 1.5.1.39), encoded by WP_040049587.1.
- Glutaredoxin (oxidized) + 2 Reduced glutathione => Glutaredoxin (reduced) + Oxidized glutathione in the cytosol. Glutaredoxin reductase (EC 1.8.4.2), encoded by WP_040050005.1 or WP_040053084.1.
- Oxidized glutathione + 2 H2O <=> 2 Reduced glutathione + Hydrogen peroxide in the extracellular space. Glutathione peroxidase, encoded by WP_040049376.1.
- Acetoacetyl-CoA + H+ + NADH <=> NAD+ + S 3 Hydroxybutyryl CoA in the cytosol. 3 hydroxyacyl CoA dehydrogenase  acetoacetyl CoA, encoded by WP_040052422.1 or WP_040052993.1.
- S 3 Hydroxybutyryl CoA <=> Crotonoyl-CoA + H2O in the cytosol. 3 hydroxyacyl CoA dehydratase  3 hydroxybutanoyl CoA, encoded by WP_040048974.1 or WP_040050701.1.
- 4-Hydroxy-2-oxopentanoate => Acetaldehyde + Pyruvate in the cytosol. HOPNTAL3 (EC 4.1.3.39), encoded by WP_087128892.1.
- 3-Oxohexanoyl-CoA + CoA => Acetyl-CoA + Butanoyl-CoA in the cytosol. 3-ketoacyl-CoA thiolase (EC 2.3.1.9), encoded by WP_040050182.1 or WP_040053157.1.
- Acetoacetyl-CoA + Acetyl-CoA + H2O => CoA + H+ + Hydroxymethylglutaryl CoA in the cytosol. Hydroxymethylglutaryl CoA synthase (ir) (EC 2.3.3.10), encoded by WP_040048892.1.
- 3-Oxooctanoyl-CoA + CoA => Acetyl-CoA + Hexanoyl-CoA (n-C6:0CoA) in the cytosol. 3-ketoacyl-CoA thiolase (EC 2.3.1.9), encoded by WP_040050182.1.
- 3-Oxodecanoyl-CoA + CoA => Acetyl-CoA + Octanoyl-CoA (n-C8:0CoA) in the cytosol. 3-ketoacyl-CoA thiolase (EC 2.3.1.9), encoded by WP_040050182.1.
- 3-Oxododecanoyl-CoA + CoA => Acetyl-CoA + Decanoyl-CoA (n-C10:0CoA) in the cytosol. 3-ketoacyl-CoA thiolase (EC 2.3.1.9), encoded by WP_040050182.1.
- 3-Oxotetradecanoyl-CoA + CoA => Acetyl-CoA + Dodecanoyl-CoA (n-C12:0CoA) in the cytosol. 3-ketoacyl-CoA thiolase (EC 2.3.1.9), encoded by WP_040050182.1.
- 3-Oxohexadecanoyl-CoA + CoA => Acetyl-CoA + Tetradecanoyl-CoA (n-C14:0CoA) in the cytosol. 3-ketoacyl-CoA thiolase (EC 2.3.1.9), encoded by WP_040050182.1.
- 3-Phospho-D-glycerate <=> D-Glycerate 2-phosphate in the cytosol. Phosphoglycerate mutase (EC 5.4.2.12), encoded by WP_040052971.1.
- D-Glucose 6-phosphate + H2O => D-Glucose + Phosphate in the cytosol. PPGKr (EC 3.1.3.9), encoded by WP_040052351.1.
- L-Glutamate + N-Succinyl-2-L-amino-6-oxoheptanedioate => 2-Oxoglutarate + N-Succinyl-LL-2,6-diaminoheptanedioate in the cytosol. Succinyldiaminopimelate transaminase (EC 2.6.1.17), encoded by WP_040049517.1.